Pathway: DNA replication - Mycolicibacterium phlei
KEGG pathway mphl03030
Organism: Mycolicibacterium phlei (Prokaryotes > Bacteria > Actinomycetota > Mycolicibacterium)
The steps and any description are KEGG's general ones. This genome's genes are matched to them by orthology.
Only part of this genome's gene assignments is listed here.
Class: Genetic Information Processing > Replication and repair

## Genes
- ligA (MPHLCCUG_02023): DNA ligase (NAD+) [K01972; EC 6.5.1.2]
- dnaB_2 (MPHLCCUG_05168): replicative DNA helicase [K02314; EC 5.6.2.3]
- dnaG (MPHLCCUG_03454): DNA primase [K02316; EC 2.7.7.101]
- polA_2 (MPHLCCUG_02758): DNA polymerase I [K02335; EC 2.7.7.7]
- dnaE (MPHLCCUG_02840): DNA polymerase III subunit alpha [K02337; EC 2.7.7.7]
- dnaN (MPHLCCUG_00002): DNA polymerase III subunit beta [K02338; EC 2.7.7.7]
- dnaX_2 (MPHLCCUG_00418): DNA polymerase III subunit delta' [K02341; EC 2.7.7.7]
- dnaQ (MPHLCCUG_00327): DNA polymerase III subunit epsilon [K02342; EC 2.7.7.7]
- polC (MPHLCCUG_03323): DNA polymerase III subunit epsilon [K02342; EC 2.7.7.7]
- dnaX_1 (MPHLCCUG_00316): DNA polymerase III subunit gamma/tau [K02343; EC 2.7.7.7]
- ssb_1 (MPHLCCUG_03645): single-strand DNA-binding protein [K03111]
- ssb_2 (MPHLCCUG_05171): single-strand DNA-binding protein [K03111]
- rnhA_1 (MPHLCCUG_00895): ribonuclease HI [K03469; EC 3.1.26.4]
- rnhB (MPHLCCUG_02115): ribonuclease HII [K03470; EC 3.1.26.4]
- pspA_6 (MPHLCCUG_03371): ribonuclease H / adenosylcobalamin/alpha-ribazole phosphatase [K22316; EC 3.1.26.4, 3.1.3.73]
